A KEGG organism pathway
Organism: Volvox carteri f. nagariensis (Eukaryotes > Plants > Green algae > Chlorophyceae)
Projected from a reference pathway through KEGG orthologs, so not all of it need apply to this organism.

Genes:
lhcaA (VOLCADRAFT_77985): light-harvesting protein of photosystem I [K08907]
lhcA (VOLCADRAFT_103468): light harvesting complex A [K08908]
lhcaC (VOLCADRAFT_110044): light-harvesting chlorophyll-a/b protein of photosystem I [K08909]
VOLCADRAFT_45832: hypothetical protein [K08909]
lhcaE (VOLCADRAFT_106964): hypothetical protein [K08910]
VOLCADRAFT_108856: hypothetical protein [K08910]
gon12 (VOLCADRAFT_104631): light harvesting complex a protein [K08911]
gon18 (VOLCADRAFT_108852): light harvesting complex a protein [K08911]
lhcaG (VOLCADRAFT_77575): light-harvesting protein of photosystem I [K08911]
VOLCADRAFT_107271: hypothetical protein [K08912]
VOLCADRAFT_108699: hypothetical protein [K08912]
VOLCADRAFT_110088: hypothetical protein [K08912]
VOLCADRAFT_78398: hypothetical protein [K08912]
VOLCADRAFT_79865: hypothetical protein [K08912]
VOLCADRAFT_84135: hypothetical protein [K08912]
VOLCADRAFT_84524: hypothetical protein [K08912]
VOLCADRAFT_85008: hypothetical protein [K08912]
VOLCADRAFT_102070: hypothetical protein [K08913]
VOLCADRAFT_106034: hypothetical protein [K08913]
VOLCADRAFT_109135: hypothetical protein [K08913]
VOLCADRAFT_109843: light-harvesting chlorophyll a/b-binding protein [K08913]
VOLCADRAFT_73821: hypothetical protein [K08913]
lhcbm2 (VOLCADRAFT_77072): hypothetical protein [K08913]
VOLCADRAFT_80470: hypothetical protein [K08913]
VOLCADRAFT_81675: hypothetical protein [K08913]
VOLCADRAFT_81918: hypothetical protein [K08913]
lhcB4 (VOLCADRAFT_105072): chlorophyll a/b-binding protein of photosystem II [K08915]
VOLCADRAFT_104309: hypothetical protein [K08916]
VOLCADRAFT_66679: hypothetical protein [K14172]

Name of this pathway: Photosynthesis - antenna proteins - Volvox carteri f. nagariensis
KEGG pathway vcn00196
Class: Metabolism > Energy metabolism
